Organism: Galdieria sulphuraria
Source: MapMan bin assignment (Mercator4 X4, Ensembl Plants 39)

Genes assigned to this bin (1):
- Gasu_58430 (IMP dehydrogenase)

MapMan bin: Nucleotide metabolism > purines > salvage pathway > IMP dehydrogenase
Identifier: 6.1.4.5
Parent bin: Nucleotide metabolism > purines > salvage pathway
